A KEGG organism pathway
Organism: Metabacillus hrfriensis (Prokaryotes > Bacteria > Bacilli > Metabacillus)
Derived from the reference map by orthology, which does not show that the pathway is active here.
Only part of this genome's gene assignments is listed here.

Genes:
- cwlD (QLQ22_00930): N-acetylmuramoyl-L-alanine amidase CwlD [K01448; EC 3.5.1.28]
- QLQ22_23330: N-acetylmuramoyl-L-alanine amidase [K01448; EC 3.5.1.28]

The pathway described above: Cationic antimicrobial peptide (CAMP) resistance - Metabacillus hrfriensis
KEGG pathway mhrf01503
Class: Human Diseases > Drug resistance: antimicrobial
